Organism: Bacteroides luti. Proteins placed by automatic annotation (unreviewed entries).

Member: acyl phosphate:glycerol-3-phosphate acyltransferase (EC 2.3.1.275). Genes: plsY (SAMN05444405_104115, A0A1M4XSZ4)
  an acyl phosphate + sn-glycerol 3-phosphate = a 1-acyl-sn-glycero-3-phosphate + phosphate [RHEA:34075]

Pathway: phospholipid metabolism (lipid metabolism) in Bacteroides luti.
